A KEGG organism pathway
Organism: Clostridium carboxidivorans (Prokaryotes > Bacteria > Clostridia > Clostridium)
Derived from the reference map by orthology, which does not show that the pathway is active here.

## Reactions
  1-Hydroxymethylnaphthalene => 1-Naphthaldehyde. 1-Hydroxymethylnaphthalene + NAD+ <=> 1-Naphthaldehyde + NADH + H+ (R06917, EC 1.1.1.1). Catalysed by acetaldehyde dehydrogenase / alcohol dehydrogenase: Ccar_07995, Ccar_08000.
  (2-Naphthyl)methanol => 2-Naphthaldehyde. (2-Naphthyl)methanol + NAD+ <=> 2-Naphthaldehyde + NADH + H+ (R06927, EC 1.1.1.1). Catalysed by acetaldehyde dehydrogenase / alcohol dehydrogenase: Ccar_07995, Ccar_08000.

Name of this pathway: Naphthalene degradation - Clostridium carboxidivorans
KEGG pathway cck00626
Class: Metabolism > Xenobiotics biodegradation and metabolism
